# Cell wall organisation > pectin > rhamnogalacturonan II > biosynthesis > 2-keto-3-deoxymanno-octulosonic acid (KDO) biosynthesis > D-arabinose-5-phosphate isomerase

Organism: Triticum dicoccoides
Source: MapMan bin assignment (PLAZA 5.0)

Genes assigned to this bin (2):
- TRIDC6AG017720
- TRIDC6BG023510

Identifier: 21.3.3.1.2.1
Parent bin: Cell wall organisation > pectin > rhamnogalacturonan II > biosynthesis > 2-keto-3-deoxymanno-octulosonic acid (KDO) biosynthesis
